Organism: Ureibacillus chungkukjangi. Proteins placed by automatic annotation (unreviewed entries).

Member: thymidylate synthase (EC 2.1.1.45). Genes: thyA (BJ095_11838, A0A318TMX1)
  dUMP + (6R)-5,10-methylene-5,6,7,8-tetrahydrofolate = 7,8-dihydrofolate + dTMP [RHEA:12104]

Pathway: dTTP biosynthesis (pyrimidine metabolism) in Ureibacillus chungkukjangi.
